ecModel_batch_improved (Yeast-Species-GEMs, ec_Zygosaccharomyces_rouxii_GEM): Reactions with no subsystem (part 18 of 18)
Organism: Zygosaccharomyces rouxii
3297 reactions and 568 genes.

3288. Propane-1,2-diol transport via proton symport (reversible)
   H+ [extracellular] + propane-1,2-diol [extracellular] → H+ [cytoplasm] + propane-1,2-diol [cytoplasm]
   Note: NOTES: added after Gapfilling;

3289. MNXR96760
   beta-cellobiose [cytoplasm] → beta-cellobiose [extracellular]
   Note: NOTES: added after Gapfilling;

3290. MNXR96760 (reversible)
   beta-cellobiose [extracellular] → beta-cellobiose [cytoplasm]
   Note: NOTES: added after Gapfilling;

3291. TRANS-RXN-24.cp
   H+ [cytoplasm] + lactose [cytoplasm] → H+ [extracellular] + lactose [extracellular]
   Note: NOTES: added after Gapfilling;

3292. TRANS-RXN-24.cp (reversible)
   H+ [extracellular] + lactose [extracellular] → H+ [cytoplasm] + lactose [cytoplasm]
   Note: NOTES: added after Gapfilling;

3293. D-gluconate:NADP+ 2-oxidoreductase, EC 1.1.1.215
   H+ + NADPH + 2-dehydro-D-gluconate → NADP(+) + D-gluconate  (cytoplasm)
   Note: NOTES: added after Gapfilling;

3294. 2-ketogluconate transporter
   H+ [cytoplasm] + 2-dehydro-D-gluconate [cytoplasm] → H+ [extracellular] + 2-dehydro-D-gluconate [extracellular]
   Note: NOTES: added after Gapfilling;

3295. 2-ketogluconate transporter (reversible)
   H+ [extracellular] + 2-dehydro-D-gluconate [extracellular] → H+ [cytoplasm] + 2-dehydro-D-gluconate [cytoplasm]
   Note: NOTES: added after Gapfilling;

3296. MNXR117337, EC 1.1.1.12
   NAD + galactitol → H+ + NADH + L-xylo-3-hexulose  (cytoplasm)
   Genes: C5DX64_ZYGRC
   Note: NOTES: added after Gapfilling;

3297. MNXR117337 (reversible), EC 1.1.1.12
   H+ + NADH + L-xylo-3-hexulose → NAD + galactitol  (cytoplasm)
   Genes: C5DX64_ZYGRC
   Note: NOTES: added after Gapfilling;